EMBL GEMs Rhodopirellula sallentina SM41: Glyoxylate and dicarboxylate metabolism
Organism: Rhodopirellula sallentina SM41
3 reactions and 4 genes.
The model file names no subsystems; reactions are grouped by the subsystem or pathway that their identifiers have in BiGG, VMH, KEGG or MetaCyc, so a group may be only a fragment of its pathway.

1. Formate Dehydrogenase (ferrocytochrome c6) (periplasm) (FDH6pp)
   Formate [cytosol] + 2 Ferricytochrome c6 [periplasm] -> CO2 [cytosol] + H+ [cytosol] + 2 Ferrocytochrome c6 [periplasm]
   Genes: WP_044300832.1

2. Glycine oxidase (GLYO1), EC 1.4.3.19, 1.4.3.3
   Glycine + H2O + O2 -> Glyoxylate + Hydrogen peroxide + Ammonium  (cytosol)
   Genes: WP_008674095.1

3. Glyoxylate oxidase (GLXO1)
   Glyoxylate + H2O + NAD+ -> 2 H+ + NADH + Oxalate  (cytosol)
   Genes: WP_008679419.1 or WP_008687057.1